AGORA2 Eggerthella lenta 326I6NA: Fatty acid oxidation
Organism: Eggerthella lenta 326I6NA
11 reactions and 14 genes.

1. acetyl-CoA C-acyltransferase (butanoyl-CoA) (r), EC 2.3.1.16
   Acetyl-CoA + Butanoyl-CoA <-> 3-Oxohexanoyl-CoA + CoA  (cytosol)
   Genes: (Eggerthella_lenta_326I6NA.CDS.1805_CDS or Eggerthella_lenta_326I6NA.CDS.1805) or (Eggerthella_lenta_326I6NA.CDS.1805_CDS or Eggerthella_lenta_326I6NA.CDS.1805)
   MetaNetX MNXR343

2. acetyl-CoA C-acyltransferase (hexanoyl-CoA) (r), EC 2.3.1.16
   Acetyl-CoA + Hexanoyl-CoA (n-C6:0CoA) <-> 3-Oxooctanoyl-CoA + CoA  (cytosol)
   Genes: Eggerthella_lenta_326I6NA.CDS.1805_CDS or Eggerthella_lenta_326I6NA.CDS.1805
   MetaNetX MNXR344

3. acetyl-CoA C-acyltransferase (octanoyl-CoA) (r), EC 2.3.1.16
   Acetyl-CoA + Octanoyl-CoA (n-C8:0CoA) <-> 3-Oxodecanoyl-CoA + CoA  (cytosol)
   Genes: Eggerthella_lenta_326I6NA.CDS.1805_CDS or Eggerthella_lenta_326I6NA.CDS.1805
   MetaNetX MNXR345

4. acetyl-CoA C-acyltransferase (decanoyl-CoA) (r), EC 2.3.1.16
   Acetyl-CoA + Decanoyl-CoA (n-C10:0CoA) <-> 3-Oxododecanoyl-CoA + CoA  (cytosol)
   Genes: Eggerthella_lenta_326I6NA.CDS.1805_CDS or Eggerthella_lenta_326I6NA.CDS.1805
   MetaNetX MNXR346

5. acetyl-CoA C-acyltransferase (dodecanoyl-CoA) (r), EC 2.3.1.16
   Acetyl-CoA + Dodecanoyl-CoA (n-C12:0CoA) <-> 3-Oxotetradecanoyl-CoA + CoA  (cytosol)
   Genes: Eggerthella_lenta_326I6NA.CDS.1805 or Eggerthella_lenta_326I6NA.CDS.1805_CDS
   MetaNetX MNXR347

6. acetyl-CoA C-acyltransferase (tetradecanoyl-CoA) (r), EC 2.3.1.16
   Acetyl-CoA + Tetradecanoyl-CoA (n-C14:0CoA) <-> 3-oxopalmitoyl-CoA(4-) + CoA  (cytosol)
   Genes: Eggerthella_lenta_326I6NA.CDS.1805 or Eggerthella_lenta_326I6NA.CDS.1805_CDS
   MetaNetX MNXR348

7. O-Acylcarnitine acylhydrolase
   H2O + O-Acylcarnitine <-> R total + L-Carnitine + H+  (cytosol)
   Genes: Eggerthella_lenta_326I6NA.CDS.2183_CDS or Eggerthella_lenta_326I6NA.CDS.2183

8. crotonobetainyl-CoA: carnitine CoA transferase, EC 2.8.3.21
   L-Carnitine + crotonobetainyl-CoA <-> L-Carnitinyl-CoA + crotonobetaine  (cytosol)
   Genes: Eggerthella_lenta_326I6NA.CDS.2754_CDS or Eggerthella_lenta_326I6NA.CDS.2754
   MetaNetX MNXR94174

9. Acetyl Coenzyme A Acp Transacylase, EC 2.3.1.38
   acyl carrier protein + Acetyl-CoA <-> Acetyl-ACP + CoA  (cytosol)
   Genes: (Eggerthella_lenta_326I6NA.CDS.558 or Eggerthella_lenta_326I6NA.CDS.558_CDS) and (Eggerthella_lenta_326I6NA.CDS.869_CDS or Eggerthella_lenta_326I6NA.CDS.869)
   MetaNetX MNXR35617

10. Malonyl Coenzyme A-Acp Transacylase, EC 2.3.1.85
   acyl carrier protein + Malonyl-CoA <-> CoA + Malonyl-[acyl-carrier protein]  (cytosol)
   Genes: Eggerthella_lenta_326I6NA.CDS.560 or Eggerthella_lenta_326I6NA.CDS.560_CDS
   MetaNetX MNXR35619

11. Palmitoyl-CoA:retinol O-acyltransferase
   O2 + Palmitoyl-CoA (n-C16:0CoA) + All-trans-Retinol -> Retinyl Palmitate + CoA + H2O  (cytosol)
   Genes: Eggerthella_lenta_326I6NA.CDS.1675_CDS or Eggerthella_lenta_326I6NA.CDS.1675

Genes: Eggerthella_lenta_326I6NA.CDS.1805_CDS, Eggerthella_lenta_326I6NA.CDS.1805, Eggerthella_lenta_326I6NA.CDS.2183_CDS, Eggerthella_lenta_326I6NA.CDS.2183, Eggerthella_lenta_326I6NA.CDS.558, Eggerthella_lenta_326I6NA.CDS.558_CDS, Eggerthella_lenta_326I6NA.CDS.869_CDS, Eggerthella_lenta_326I6NA.CDS.869, Eggerthella_lenta_326I6NA.CDS.2754_CDS, Eggerthella_lenta_326I6NA.CDS.2754, Eggerthella_lenta_326I6NA.CDS.560, Eggerthella_lenta_326I6NA.CDS.560_CDS, Eggerthella_lenta_326I6NA.CDS.1675_CDS, Eggerthella_lenta_326I6NA.CDS.1675